Organism: Streptomyces puniciscabiei. Proteins placed by automatic annotation (unreviewed entries).

Sub-pathway: L-tryptophan from chorismate
Step 1 of 5: anthranilate synthase (EC 4.1.3.27). Genes: trpE (FB563_4842, A0A542UKY4)
  chorismate + L-glutamine = anthranilate + pyruvate + L-glutamate + H(+) [RHEA:21732]
Step 2 of 5: anthranilate phosphoribosyltransferase (EC 2.4.2.18). Genes: trpD (FB563_4734, A0A542UKQ7)
  N-(5-phospho-beta-D-ribosyl)anthranilate + diphosphate = 5-phospho-alpha-D-ribose 1-diphosphate + anthranilate [RHEA:11768]
Step 3 of 5: phosphoribosylanthranilate isomerase (EC 5.3.1.24); 1-(5-phosphoribosyl)-5-[(5-phosphoribosylamino)methylideneamino]imidazole-4-carboxamide isomerase (EC 5.3.1.16). Genes: priA (FB563_4835, A0A542ULA7)
  N-(5-phospho-beta-D-ribosyl)anthranilate = 1-(2-carboxyphenylamino)-1-deoxy-D-ribulose 5-phosphate [RHEA:21540]
  1-(5-phospho-beta-D-ribosyl)-5-[(5-phospho-beta-D-ribosylamino)methylideneamino]imidazole-4-carboxamide = 5-[(5-phospho-1-deoxy-D-ribulos-1-ylimino)methylamino]-1-(5-phospho-beta-D-ribosyl)imidazole-4-carboxamide [RHEA:15469]
Step 4 of 5: indole-3-glycerol-phosphate synthase (EC 4.1.1.48). Genes: trpC (FB563_4847, A0A542UL02)
  1-(2-carboxyphenylamino)-1-deoxy-D-ribulose 5-phosphate + H(+) = (1S,2R)-1-C-(indol-3-yl)glycerol 3-phosphate + CO2 + H2O [RHEA:23476]
Step 5 of 5: tryptophan synthase (EC 4.2.1.20). Genes: trpA (FB563_4849, A0A542UL08), trpB (FB563_4848, A0A542UL11)
  (1S,2R)-1-C-(indol-3-yl)glycerol 3-phosphate + L-serine = D-glyceraldehyde 3-phosphate + L-tryptophan + H2O [RHEA:10532]

Pathway: L-tryptophan biosynthesis (amino-acid biosynthesis) in Streptomyces puniciscabiei.
